Pathway: Fructose and mannose metabolism - Paenibacillus pabuli
KEGG pathway ppab00051
Organism: Paenibacillus pabuli (Prokaryotes > Bacteria > Bacilli > Paenibacillus)
Projected from a reference pathway through KEGG orthologs, so not all of it need apply to this organism.
Class: Metabolism > Carbohydrate metabolism

## GDP-Man biosynthesis, Fru-6P => GDP-Man (module M01000, partly present)
1. D-Fructose 6-phosphate <=> D-Mannose 6-phosphate. D-Mannose 6-phosphate <=> D-Fructose 6-phosphate (R00772, EC 5.3.1.8). Catalysed by mannose-6-phosphate isomerase: KET34_09345; mannose-1-phosphate guanylyltransferase / mannose-6-phosphate isomerase: KET34_26390.
2. D-Mannose 6-phosphate <=> D-Mannose 1-phosphate. Reaction R01818. No gene is listed for this step.
3. D-Mannose 1-phosphate => GDP-mannose. GTP + D-Mannose 1-phosphate <=> Diphosphate + GDP-mannose (R00885, EC 2.7.7.13). Catalysed by mannose-1-phosphate guanylyltransferase: KET34_07055; mannose-1-phosphate guanylyltransferase / mannose-6-phosphate isomerase: KET34_26390.

## Further reactions
D-Fructose => D-Fructose 6-phosphate. ATP + D-Fructose <=> ADP + D-Fructose 6-phosphate (R00760, EC 2.7.1.4). Catalysed by fructokinase: KET34_32175, KET34_09655.
D-Fructose 6-phosphate => D-Fructose 1,6-bisphosphate. ATP + D-Fructose 6-phosphate <=> ADP + D-Fructose 1,6-bisphosphate (R00756, EC 2.7.1.11). Catalysed by 6-phosphofructokinase 1: pfkA (KET34_11525).
D-Fructose 1,6-bisphosphate => D-Fructose 6-phosphate. D-Fructose 1,6-bisphosphate + H2O <=> D-Fructose 6-phosphate + Orthophosphate (R00762, EC 3.1.3.11). Catalysed by fructose-1,6-bisphosphatase II: glpX (KET34_16985); fructose-1,6-bisphosphatase III: KET34_18970.
D-Fructose 1,6-bisphosphate <=> D-Glyceraldehyde 3-phosphate. D-Fructose 1,6-bisphosphate <=> Glycerone phosphate + D-Glyceraldehyde 3-phosphate (R01068, EC 4.1.2.13). Catalysed by fructose-bisphosphate aldolase, class II: fba (KET34_00600), KET34_02430, KET34_32690.
D-Glyceraldehyde 3-phosphate <=> Glycerone phosphate (R01015, EC 5.3.1.1). Catalysed by triosephosphate isomerase (TIM): tpiA (KET34_00920).
D-Fructose 1-phosphate <=> Glycerone phosphate + D-Glyceraldehyde (R02568, EC 4.1.2.13). Catalysed by fructose-bisphosphate aldolase, class II: fba, KET34_02430, KET34_32690.
D-Glyceraldehyde => D-Glyceraldehyde 3-phosphate. ATP + D-Glyceraldehyde <=> ADP + D-Glyceraldehyde 3-phosphate (R01059, EC 2.7.1.28). Catalysed by triose/dihydroxyacetone kinase / FAD-AMP lyase (cyclizing): dhaK (KET34_04905).
D-Fructose 1-phosphate => D-Fructose 1,6-bisphosphate. ATP + D-Fructose 1-phosphate <=> ADP + D-Fructose 1,6-bisphosphate (R13203, EC 2.7.1.56). Catalysed by 1-phosphofructokinase: pfkB (KET34_11170).
D-Fructose => D-Fructose 1-phosphate. Protein N(pi)-phospho-L-histidine + D-Fructose <=> Protein histidine + D-Fructose 1-phosphate (R03232, EC 2.7.1.202). Catalysed by fructose PTS system EIIA component: KET34_32705, KET34_18020; fructose PTS system EIIB component: KET34_32700, KET34_18025; fructose PTS system EIIBC or EIIC component: KET34_02435, KET34_32695, KET34_11175, KET34_18015.
1,4-beta-D-Mannan => D-Mannose. 1,4-beta-D-Mannan + (n-1) H2O <=> n D-Mannose (R01332, EC 3.2.1.78). Catalysed by mannan endo-1,4-beta-mannosidase: KET34_09120, KET34_14895, KET34_20410.
Fructan => D-Fructose. Fructan(n+1) + H2O <=> D-Fructose + Fructan(n) (R00879, EC 3.2.1.80). Catalysed by fructan beta-fructosidase: KET34_32170, KET34_32180, KET34_05855.
L-Rhamnose <=> L-Rhamnulose (R02437, EC 5.3.1.14). Catalysed by L-rhamnose isomerase: rhaA (KET34_14905).
L-Rhamnulose => L-Rhamnulose 1-phosphate. ATP + L-Rhamnulose <=> ADP + L-Rhamnulose 1-phosphate (R03014, EC 2.7.1.5). Catalysed by rhamnulokinase: KET34_13910, KET34_17045.
L-Rhamnulose 1-phosphate => (S)-Lactaldehyde + Glycerone phosphate. L-Rhamnulose 1-phosphate <=> Glycerone phosphate + (S)-Lactaldehyde (R02263, EC 4.1.2.19). Catalysed by rhamnulose-1-phosphate aldolase: rhaD (KET34_07270).
2-Dehydro-3-deoxy-L-rhamnonate => (S)-Lactaldehyde. 2-Dehydro-3-deoxy-L-rhamnonate <=> (S)-Lactaldehyde + Pyruvate (R02261, EC 4.1.2.53). Catalysed by 2-dehydro-3-deoxy-L-rhamnonate aldolase: KET34_18850.
D-Sorbitol <=> D-Fructose. D-Sorbitol + NAD+ <=> D-Fructose + NADH + H+ (R00875, EC 1.1.1.14). Catalysed by L-iditol 2-dehydrogenase: KET34_17235.
alpha-D-Glucose <=> D-Fructose (R00878, EC 5.3.1.5). Catalysed by xylose isomerase: xylA (KET34_29510).
L-Fucose <=> L-Fuculose (R03163, EC 5.3.1.25, 5.3.1.3). Catalysed by L-fucose/D-arabinose isomerase: KET34_17040.
L-Fuculose 1-phosphate => (S)-Lactaldehyde + Glycerone phosphate. L-Fuculose 1-phosphate <=> Glycerone phosphate + (S)-Lactaldehyde (R02262, EC 4.1.2.17). Catalysed by L-fuculose-phosphate aldolase: KET34_17050.
D-Allulose 6-phosphate <=> D-Fructose 6-phosphate (R09031, EC 5.1.3.-). Catalysed by D-allulose-6-phosphate 3-epimerase: KET34_18010.
L-Fucono-1,5-lactone => L-Fuconate. L-Fucono-1,5-lactone + H2O <=> L-Fuconate (R10689, EC 3.1.1.120). Catalysed by L-fucono-1,5-lactonase: KET34_14945.
D-Mannitol 1-phosphate <=> D-Fructose 6-phosphate. D-Mannitol 1-phosphate + NAD+ <=> D-Fructose 6-phosphate + NADH + H+ (R00758, EC 1.1.1.17). Catalysed by mannitol-1-phosphate 5-dehydrogenase: KET34_27140.
Mannitol => D-Mannitol 1-phosphate. Protein N(pi)-phospho-L-histidine + Mannitol <=> Protein histidine + D-Mannitol 1-phosphate (R02704, EC 2.7.1.197). Catalysed by mannitol PTS system EIIA component: KET34_27145; mannitol PTS system EIICBA or EIICB component: KET34_27155.
